MapMan bin: Cell cycle organisation > mitosis and meiosis > sister chromatid separation > spindle assembly checkpoint machinery > checkpoint protein (BUB3)
Species: Zostera marina
Database: MapMan bin assignment (PLAZA 5.0)
Identifier: 13.3.4.5.2
Parent bin: Cell cycle organisation > mitosis and meiosis > sister chromatid separation > spindle assembly checkpoint machinery

Genes assigned to this bin (2):
- Zosma05g27600
- Zosma06g10290
